A KEGG organism pathway
Organism: Agrilutibacter solisilvae (Prokaryotes > Bacteria > other Gammaproteobacteria > Agrilutibacter)
The steps and any description are KEGG's general ones. This genome's genes are matched to them by orthology.
Only part of this genome's gene assignments is listed here.

Reactions:
- 4-Maleylacetoacetate <=> 4-Fumarylacetoacetate (R03181, EC 5.2.1.2). Catalysed by maleylacetoacetate isomerase: maiA (I8J32_007290).

This pathway is Styrene degradation - Agrilutibacter solisilvae.
KEGG pathway lsf00643
Class: Metabolism > Xenobiotics biodegradation and metabolism
